One subsystem of Frankia sp. Ccl3 SEED model (ModelSEED/ProjectNotebooks), a genome-scale metabolic model of Frankia sp.: 4 reactions and 6 genes.

- ATP + L-Aspartate + H+ <-> ADP + 4-Phospho-L-aspartate in the cytosol. ATP:L-aspartate 4-phosphotransferase (EC 2.7.2.4), encoded by peg.2049 or peg.255.
- NADPH + 4-Phospho-L-aspartate -> NADP + Phosphate + L-Aspartate4-semialdehyde in the cytosol. L-Aspartate-4-semialdehyde:NADP+ oxidoreductase (phosphorylating) (EC 1.2.1.11), encoded by peg.254.
- NAD + L-Homoserine <-> NADH + H+ + L-Aspartate4-semialdehyde in the cytosol. L-Homoserine:NAD+ oxidoreductase (EC 1.1.1.3), encoded by peg.3682.
- H2O + O-Phospho-L-homoserine -> Phosphate + H+ + L-Threonine in the cytosol. O-Phospho-L-homoserine phospho-lyase (adding water) (EC 4.2.3.1), encoded by peg.3681 or peg.4348.

Genes: peg.2049, peg.255, peg.254, peg.3682, peg.3681, peg.4348

Subsystem: Threonine and Homoserine Biosynthesis